One subsystem of Gut microbiome atlas model msp_0141, a genome-scale metabolic model of Blautia massiliensis (metagenomic species pangenome msp_0141): 9 reactions.
The model file names no subsystems; reactions are grouped by the subsystem or pathway that their identifiers have in BiGG, VMH, KEGG or MetaCyc, so a group may be only a fragment of its pathway.

reaction | equation | compartment | EC | gene rule | PMID
Oxalosuccinate:NADP+ oxidoreductase (decarboxylating) | H+ + Oxalosuccinate => CO2 + 2-Oxoglutarate | cytosol | 1.1.1.42 | - | -
2-oxoglutarate:ferredoxin oxidoreductase (decarboxylating) | CoA + 2-Oxoglutarate + 2 Oxidizedferredoxin => CO2 + 2 H+ + Succinyl-CoA + 2 Reducedferredoxin | cytosol | 1.2.7.3 | - | -
Pyruvate:carbon-dioxide ligase (ADP-forming) | ATP + Pyruvate + H2CO3 <=> ADP + Phosphate + Oxaloacetate + H+ | cytosol | 6.4.1.1 | - | -
Citrate oxaloacetate-lyase ((pro-3S)-CH2COO- -> acetyl-CoA) | H2O + Acetyl-CoA + Oxaloacetate => CoA + H+ + Citrate | cytosol | 2.3.3.1, 2.3.3.3, 4.1.3.7 | - | -
citrate hydro-lyase | Citrate <=> H2O + cis-Aconitate | cytosol | 4.2.1.3, 4.2.1.4 | - | -
isocitrate hydro-lyase | Isocitrate <=> H2O + cis-Aconitate | cytosol | 4.2.1.3 | - | -
(S)-Malate hydro-lyase | L-Malate <=> H2O + Fumarate | cytosol | 4.2.1.2 | - | -
Succinate:ubiquinone oxidoreductase | Succinate + Q <=> Fumarate + QH2 | cytosol | 1.3.5.1 | - | -
Isocitrate:NADP+ oxidoreductase (decarboxylating) | NADPH + H+ + Oxalosuccinate => NADP + Isocitrate | cytosol | 1.1.1.42 | - | -

Subsystem: Citrate cycle (TCA cycle)